L-proline degradation into L-glutamate in Bordetella bronchiseptica RB50

Class: Amino-acid degradation. Proteins placed by automatic annotation (unreviewed entries).

Sub-pathway: L-glutamate from L-proline
Step 2 of 2: L-glutamate gamma-semialdehyde dehydrogenase (EC 1.2.1.88); proline dehydrogenase (EC 1.5.5.2). Genes: putA (BB2024, A0A0H3LL36)
  L-glutamate 5-semialdehyde + NAD(+) + H2O = L-glutamate + NADH + 2 H(+) [RHEA:30235]
  L-proline + a quinone = (S)-1-pyrroline-5-carboxylate + a quinol + H(+) [RHEA:23784]
